One subsystem of Lelliottia_amnigena_S20_bc20_testmultiplegenomes (TheMEMOLab/SalmonMicrobialGenomeAtlas_SMGA), a genome-scale metabolic model of Lelliottia amnigena: 7 reactions and 11 genes.
The model file names no subsystems; reactions are grouped by the subsystem or pathway that their identifiers have in BiGG, VMH, KEGG or MetaCyc, so a group may be only a fragment of its pathway.

- Acetyl-CoA + Propanoyl-CoA ⇌ CoA + 2-Methyl-3-acetoacetyl-CoA in the cytosol. acetyl CoA propanoyl CoA 2 C acetyltransferase (EC 2.3.1.16, 2.3.1.9), encoded by Lelliottia_amnigena_S20_bc20__testmultiplegenomes.RAST.CDS.3956 or Lelliottia_amnigena_S20_bc20__testmultiplegenomes.RAST.CDS.1083 or Lelliottia_amnigena_S20_bc20__testmultiplegenomes.RAST.CDS.3957 or Lelliottia_amnigena_S20_bc20__testmultiplegenomes.RAST.CDS.1084.
- NAD+ + (S)-3-Hydroxy-2-methylbutyryl-CoA ⇌ H+ + NADH + 2-Methyl-3-acetoacetyl-CoA in the cytosol. 2S 3S 3 hydroxy 2 methylbutanoyl CoA NAD plus oxidoreductase (EC 1.1.1.178, 1.1.1.35), encoded by Lelliottia_amnigena_S20_bc20__testmultiplegenomes.RAST.CDS.1085 or Lelliottia_amnigena_S20_bc20__testmultiplegenomes.RAST.CDS.3955 or Lelliottia_amnigena_S20_bc20__testmultiplegenomes.RAST.CDS.3953 or Lelliottia_amnigena_S20_bc20__testmultiplegenomes.RAST.CDS.3952 or Lelliottia_amnigena_S20_bc20__testmultiplegenomes.RAST.CDS.3954 or Lelliottia_amnigena_S20_bc20__testmultiplegenomes.RAST.CDS.1086.
- 2-Oxoglutarate + L-Leucine ⇌ L-Glutamate + 4-Methyl-2-oxopentanoate in the cytosol. L Leucine 2 oxoglutarate aminotransferase (EC 2.6.1.42, 2.6.1.6, 2.6.1.67), encoded by Lelliottia_amnigena_S20_bc20__testmultiplegenomes.RAST.CDS.4083.
- 2-Oxoglutarate + L-Valine ⇌ L-Glutamate + 3-Methyl-2-oxobutanoate in the cytosol. L Valine 2 oxoglutarate aminotransferase (EC 2.6.1.42, 2.6.1.6), encoded by Lelliottia_amnigena_S20_bc20__testmultiplegenomes.RAST.CDS.4083.
- 2-Oxoglutarate + L-Isoleucine ⇌ L-Glutamate + (S)-3-Methyl-2-oxopentanoate in the cytosol. L Isoleucine 2 oxoglutarate aminotransferase (EC 2.6.1.42), encoded by Lelliottia_amnigena_S20_bc20__testmultiplegenomes.RAST.CDS.4083.
- (S)-3-Hydroxy-2-methylbutyryl-CoA ⇌ H2O + Trans-2-Methylbut-2-enoyl-CoA in the cytosol. 2S 3S 3 Hydroxy 2 methylbutanoyl CoA hydro liase (EC 4.2.1.17), encoded by Lelliottia_amnigena_S20_bc20__testmultiplegenomes.RAST.CDS.3954 or Lelliottia_amnigena_S20_bc20__testmultiplegenomes.RAST.CDS.1086 or Lelliottia_amnigena_S20_bc20__testmultiplegenomes.RAST.CDS.1085 or Lelliottia_amnigena_S20_bc20__testmultiplegenomes.RAST.CDS.3953 or Lelliottia_amnigena_S20_bc20__testmultiplegenomes.RAST.CDS.3955 or Lelliottia_amnigena_S20_bc20__testmultiplegenomes.RAST.CDS.3952.
- H2O + 2-Methylprop-2-enoyl-CoA ⇌ (S)-3-Hydroxyisobutyryl-CoA in the cytosol. S 3 Hydroxyisobutyryl CoA hydro lyase (EC 4.2.1.17), encoded by Lelliottia_amnigena_S20_bc20__testmultiplegenomes.RAST.CDS.3954 or Lelliottia_amnigena_S20_bc20__testmultiplegenomes.RAST.CDS.1086 or Lelliottia_amnigena_S20_bc20__testmultiplegenomes.RAST.CDS.1085 or Lelliottia_amnigena_S20_bc20__testmultiplegenomes.RAST.CDS.3955 or Lelliottia_amnigena_S20_bc20__testmultiplegenomes.RAST.CDS.3953 or Lelliottia_amnigena_S20_bc20__testmultiplegenomes.RAST.CDS.3952.

Genes: Lelliottia_amnigena_S20_bc20__testmultiplegenomes.RAST.CDS.3956, Lelliottia_amnigena_S20_bc20__testmultiplegenomes.RAST.CDS.1083, Lelliottia_amnigena_S20_bc20__testmultiplegenomes.RAST.CDS.3957, Lelliottia_amnigena_S20_bc20__testmultiplegenomes.RAST.CDS.1084, Lelliottia_amnigena_S20_bc20__testmultiplegenomes.RAST.CDS.4083, Lelliottia_amnigena_S20_bc20__testmultiplegenomes.RAST.CDS.1085, Lelliottia_amnigena_S20_bc20__testmultiplegenomes.RAST.CDS.3955, Lelliottia_amnigena_S20_bc20__testmultiplegenomes.RAST.CDS.3953, Lelliottia_amnigena_S20_bc20__testmultiplegenomes.RAST.CDS.3952, Lelliottia_amnigena_S20_bc20__testmultiplegenomes.RAST.CDS.3954, Lelliottia_amnigena_S20_bc20__testmultiplegenomes.RAST.CDS.1086

Subsystem: Valine, leucine and isoleucine degradation